Organism: Streptomyces asoensis. Proteins placed by automatic annotation (unreviewed entries).

Member: assimilatory sulfite reductase (ferredoxin) (EC 1.8.7.1). Genes: nirB (G9272_15490, A0A6M4WMC3)
  hydrogen sulfide + 6 oxidized [2Fe-2S]-[ferredoxin] + 3 H2O = sulfite + 6 reduced [2Fe-2S]-[ferredoxin] + 7 H(+) [RHEA:23132]

Pathway: nitrate reduction (assimilation) (nitrogen metabolism) in Streptomyces asoensis.
